# Glycolysis / Gluconeogenesis - Obesumbacterium proteus
KEGG pathway opo00010
Organism: Obesumbacterium proteus (Prokaryotes > Bacteria > Enterobacteria > Obesumbacterium)
Projected from a reference pathway through KEGG orthologs, so not all of it need apply to this organism.
Class: Metabolism > Carbohydrate metabolism

[Glycolysis (Embden-Meyerhof pathway), glucose => pyruvate (module M00001, complete in this genome)]
1) alpha-D-Glucose => alpha-D-Glucose 6-phosphate. ATP + alpha-D-Glucose <=> ADP + alpha-D-Glucose 6-phosphate (R01786, EC 2.7.1.2). Catalysed by glucokinase: glk (DSM2777_12655).
2) alpha-D-Glucose 6-phosphate <=> D-Fructose 6-phosphate (R13199, EC 5.3.1.9). Catalysed by glucose-6-phosphate isomerase: pgi (DSM2777_01530).
3) D-Fructose 6-phosphate => D-Fructose 1,6-bisphosphate. ATP + D-Fructose 6-phosphate <=> ADP + D-Fructose 1,6-bisphosphate (R00756, EC 2.7.1.11). Catalysed by 6-phosphofructokinase 1: DSM2777_03310; 6-phosphofructokinase 2: DSM2777_15915.
4) D-Fructose 1,6-bisphosphate <=> Glycerone phosphate + D-Glyceraldehyde 3-phosphate (R01068, EC 4.1.2.13). Catalysed by fructose-bisphosphate aldolase, class II: DSM2777_21865; fructose-bisphosphate aldolase, class I: DSM2777_19315.
5) Glycerone phosphate <=> D-Glyceraldehyde 3-phosphate. D-Glyceraldehyde 3-phosphate <=> Glycerone phosphate (R01015, EC 5.3.1.1). Catalysed by triosephosphate isomerase (TIM): DSM2777_03320.
6) D-Glyceraldehyde 3-phosphate <=> 3-Phospho-D-glyceroyl phosphate. D-Glyceraldehyde 3-phosphate + Orthophosphate + NAD+ <=> 3-Phospho-D-glyceroyl phosphate + NADH + H+ (R01061, EC 1.2.1.12). Catalysed by glyceraldehyde 3-phosphate dehydrogenase (phosphorylating): DSM2777_10080.
7) 3-Phospho-D-glyceroyl phosphate <=> 3-Phospho-D-glycerate. ATP + 3-Phospho-D-glycerate <=> ADP + 3-Phospho-D-glyceroyl phosphate (R01512, EC 2.7.2.3). Catalysed by phosphoglycerate kinase: DSM2777_21870.
8) 3-Phospho-D-glycerate <=> 2-Phospho-D-glycerate. 2-Phospho-D-glycerate <=> 3-Phospho-D-glycerate (R01518, EC 5.4.2.11, 5.4.2.12). Catalysed by 2,3-bisphosphoglycerate-dependent phosphoglycerate mutase: gpmA (DSM2777_12275); 2,3-bisphosphoglycerate-independent phosphoglycerate mutase: DSM2777_03255; 2,3-bisphosphoglycerate-dependent phosphoglycerate mutase: DSM2777_06705.
9) 2-Phospho-D-glycerate <=> Phosphoenolpyruvate. 2-Phospho-D-glycerate <=> Phosphoenolpyruvate + H2O (R00658, EC 4.2.1.11). Catalysed by enolase 1/2/3: eno (DSM2777_20415).
10) Phosphoenolpyruvate => Pyruvate. ATP + Pyruvate <=> ADP + Phosphoenolpyruvate (R00200, EC 2.7.1.40). Catalysed by pyruvate kinase: DSM2777_09855, DSM2777_17100.

[Gluconeogenesis, oxaloacetate => fructose-6P (module M00003, complete in this genome)]
1) Oxaloacetate => Phosphoenolpyruvate. ATP + Oxaloacetate <=> ADP + Phosphoenolpyruvate + CO2 (R00341, EC 4.1.1.49). Catalysed by phosphoenolpyruvate carboxykinase (ATP): DSM2777_04805.
2) Phosphoenolpyruvate <=> 2-Phospho-D-glycerate. Reaction R00658 (eno), as in step 9 of module M00001.
3) 2-Phospho-D-glycerate <=> 3-Phospho-D-glycerate. Reaction R01518 (gpmA, DSM2777_03255, DSM2777_06705), as in step 8 of module M00001.
4) 3-Phospho-D-glycerate <=> 3-Phospho-D-glyceroyl phosphate. Reaction R01512 (DSM2777_21870), as in step 7 of module M00001.
5) 3-Phospho-D-glyceroyl phosphate <=> D-Glyceraldehyde 3-phosphate. Reaction R01061 (DSM2777_10080), as in step 6 of module M00001.
6) D-Glyceraldehyde 3-phosphate <=> Glycerone phosphate. Reaction R01015 (DSM2777_03320), as in step 5 of module M00001.
7) Glycerone phosphate + D-Glyceraldehyde 3-phosphate <=> D-Fructose 1,6-bisphosphate. Reaction R01068 (DSM2777_21865, DSM2777_19315), as in step 4 of module M00001.
8) D-Fructose 1,6-bisphosphate => D-Fructose 6-phosphate. D-Fructose 1,6-bisphosphate + H2O <=> D-Fructose 6-phosphate + Orthophosphate (R00762, EC 3.1.3.11). Catalysed by fructose-1,6-bisphosphatase II: DSM2777_03350; fructose-1,6-bisphosphatase I: DSM2777_22975.

[Pyruvate oxidation, pyruvate => acetyl-CoA (module M00307, complete in this genome)]
1) Pyruvate + Thiamin diphosphate => 2-(alpha-Hydroxyethyl)thiamine diphosphate. Pyruvate + Thiamin diphosphate <=> 2-(alpha-Hydroxyethyl)thiamine diphosphate + CO2 (R00014, EC 1.2.4.1). Catalysed by pyruvate dehydrogenase E1 component: aceE (DSM2777_07355).
2) 2-(alpha-Hydroxyethyl)thiamine diphosphate + Enzyme N6-(lipoyl)lysine <=> [Dihydrolipoyllysine-residue acetyltransferase] S-acetyldihydrolipoyllysine + Thiamin diphosphate (R03270, EC 1.2.4.1). Catalysed by pyruvate dehydrogenase E1 component: aceE.
3) [Dihydrolipoyllysine-residue acetyltransferase] S-acetyldihydrolipoyllysine <=> Acetyl-CoA + Enzyme N6-(dihydrolipoyl)lysine. Acetyl-CoA + Enzyme N6-(dihydrolipoyl)lysine <=> CoA + [Dihydrolipoyllysine-residue acetyltransferase] S-acetyldihydrolipoyllysine (R02569, EC 2.3.1.12). Catalysed by pyruvate dehydrogenase E2 component (dihydrolipoyllysine-residue acetyltransferase): aceF (DSM2777_07360).
- Alternative to steps 1-3: Pyruvate => Acetyl-CoA. Pyruvate + CoA + NAD+ <=> Acetyl-CoA + CO2 + NADH + H+ (R00209, EC 1.2.1.104). Catalysed by pyruvate dehydrogenase E1 component: aceE; dihydrolipoyl dehydrogenase: DSM2777_03455, DSM2777_07365; pyruvate dehydrogenase E2 component (dihydrolipoyllysine-residue acetyltransferase): aceF. Alternatively: 2 Reduced ferredoxin + Acetyl-CoA + CO2 + 2 H+ <=> 2 Oxidized ferredoxin + Pyruvate + CoA (R01196, EC 1.2.7.1). Catalysed by pyruvate-ferredoxin/flavodoxin oxidoreductase: DSM2777_16615. Alternatively: Pyruvate + CoA + Oxidized flavodoxin <=> Acetyl-CoA + CO2 + Reduced flavodoxin (R10866, EC 1.2.8.1). Catalysed by pyruvate-ferredoxin/flavodoxin oxidoreductase: DSM2777_16615.
4) Enzyme N6-(dihydrolipoyl)lysine <=> Enzyme N6-(lipoyl)lysine. Enzyme N6-(dihydrolipoyl)lysine + NAD+ <=> Enzyme N6-(lipoyl)lysine + NADH + H+ (R07618, EC 1.8.1.4). Catalysed by dihydrolipoyl dehydrogenase: DSM2777_03455, DSM2777_07365.

[Further reactions]
- alpha-D-Glucose <=> beta-D-Glucose (R01602, EC 5.1.3.3). Catalysed by aldose 1-epimerase: galM (DSM2777_18905), DSM2777_21135.
- beta-D-Glucose => beta-D-Glucose 6-phosphate. ATP + beta-D-Glucose <=> ADP + beta-D-Glucose 6-phosphate (R01600, EC 2.7.1.2). Catalysed by glucokinase: glk.
- alpha-D-Glucose 6-phosphate <=> beta-D-Glucose 6-phosphate (R02739, EC 5.1.3.15, 5.3.1.9). Catalysed by glucose-6-phosphate 1-epimerase: DSM2777_10075; glucose-6-phosphate isomerase: pgi.
- alpha-D-Glucose 6-phosphate <=> beta-D-Fructose 6-phosphate (R02740, EC 5.3.1.9). Catalysed by glucose-6-phosphate isomerase: pgi.
- Pyruvate <=> Phosphoenolpyruvate. ATP + Pyruvate + H2O <=> AMP + Phosphoenolpyruvate + Orthophosphate (R00199, EC 2.7.9.2). Catalysed by pyruvate, water dikinase: DSM2777_16695.
- Acetate => Acetyl-CoA. ATP + Acetate + CoA <=> AMP + Diphosphate + Acetyl-CoA (R00235, EC 6.2.1.1). Catalysed by acetyl-CoA synthetase: DSM2777_01620.
- Acetaldehyde <=> Acetate. Acetaldehyde + NAD+ + H2O <=> Acetate + NADH + H+ (R00710, EC 1.2.1.3). Catalysed by aldehyde dehydrogenase (NAD+): DSM2777_00145.
- Acetaldehyde <=> Acetate. Acetaldehyde + NADP+ + H2O <=> Acetate + NADPH + H+ (R00711, EC 1.2.1.-). Catalysed by aldehyde dehydrogenase: DSM2777_05770.
- Ethanol <=> Acetaldehyde. Ethanol + NADP+ <=> Acetaldehyde + NADPH + H+ (R00746, EC 1.1.1.2). Catalysed by alcohol/geraniol dehydrogenase (NADP+): DSM2777_08190.
- Ethanol <=> Acetaldehyde. Ethanol + NAD+ <=> Acetaldehyde + NADH + H+ (R00754, EC 1.1.1.1). Catalysed by S-(hydroxymethyl)glutathione dehydrogenase / alcohol dehydrogenase: DSM2777_12720; alcohol dehydrogenase: DSM2777_09465; acetaldehyde dehydrogenase / alcohol dehydrogenase: DSM2777_17350; alcohol dehydrogenase: DSM2777_07930, DSM2777_11430.
- D-Glucose 1-phosphate => alpha-D-Glucose. D-Glucose 1-phosphate + H2O <=> alpha-D-Glucose + Orthophosphate (R00947, EC 3.1.3.10). Catalysed by glucose-1-phosphatase: DSM2777_05555; glucose-1-phosphatase: DSM2777_03660.
- D-Glucose 1-phosphate <=> alpha-D-Glucose 6-phosphate (R00959, EC 5.4.2.2). Catalysed by phosphoglucomutase: DSM2777_11845.
- D-Glucose => alpha-D-Glucose 6-phosphate. Protein N(pi)-phospho-L-histidine + D-Glucose <=> Protein histidine + alpha-D-Glucose 6-phosphate (R02738, EC 2.7.1.199). Catalysed by sugar PTS system EIIA component: DSM2777_12480; glucose PTS system EIICB or EIICBA component: DSM2777_14765; maltose/glucose PTS system EIICB component: DSM2777_16280, DSM2777_20975; glucose PTS system EIICBA or EIICB component: DSM2777_18600.
- Salicin => Salicin 6-phosphate. Protein N(pi)-phospho-L-histidine + Salicin <=> Protein histidine + Salicin 6-phosphate (R04394, EC 2.7.1.-). Catalysed by sugar PTS system EIIA component: DSM2777_12480.
- Salicin 6-phosphate => beta-D-Glucose 6-phosphate. Salicin 6-phosphate + H2O <=> Salicyl alcohol + beta-D-Glucose 6-phosphate (R05134, EC 3.2.1.86). Catalysed by 6-phospho-beta-glucosidase: DSM2777_04030, DSM2777_04950; 6-phospho-beta-glucosidase: DSM2777_05570, DSM2777_06250, DSM2777_17990.
- Arbutin => Arbutin 6-phosphate. Protein N(pi)-phospho-L-histidine + Arbutin <=> Protein histidine + Arbutin 6-phosphate (R05132, EC 2.7.1.-). Catalysed by sugar PTS system EIIA component: DSM2777_12480.
- Arbutin 6-phosphate => beta-D-Glucose 6-phosphate. Arbutin 6-phosphate + H2O <=> Hydroquinone + beta-D-Glucose 6-phosphate (R05133, EC 3.2.1.86). Catalysed by 6-phospho-beta-glucosidase: DSM2777_04030, DSM2777_04950; 6-phospho-beta-glucosidase: DSM2777_05570, DSM2777_06250, DSM2777_17990.

[Other genes on the map]
- DSM2777_13140: alcohol dehydrogenase [K06150; EC 1.1.99.3]
- DSM2777_15030: alcohol dehydrogenase [K06150; EC 1.1.99.3]

[Modules complete in this genome]
- Glycolysis, core module involving three-carbon compounds (M00002)
- Gluconeogenesis, oxaloacetate => fructose-6P (M00003)
- Glycolysis (Embden-Meyerhof pathway), glucose => pyruvate (M00001)
- Pyruvate oxidation, pyruvate => acetyl-CoA (M00307)
